(R)-mevalonate biosynthesis in Gymnopilus dilepis

Class: Metabolic intermediate biosynthesis. Proteins placed by automatic annotation (unreviewed entries).

Sub-pathway: (R)-mevalonate from acetyl-CoA
Step 3 of 3: hydroxymethylglutaryl-CoA reductase (NADPH) (EC 1.1.1.34). Genes: CVT26_012098 (A0A409YGR4)
  (R)-mevalonate + 2 NADP(+) + CoA = (3S)-3-hydroxy-3-methylglutaryl-CoA + 2 NADPH + 2 H(+) [RHEA:15989]
